Organism: Pseudomonas abyssi. Proteins placed by automatic annotation (unreviewed entries).

Sub-pathway: pyridoxal 5'-phosphate from pyridoxine 5'-phosphate
Step 1 of 1: pyridoxal 5'-phosphate synthase (EC 1.4.3.5). Genes: pdxH (CNQ84_00260, A0A2A3MM32)
  pyridoxine 5'-phosphate + O2 = pyridoxal 5'-phosphate + H2O2 [RHEA:15149]
  pyridoxamine 5'-phosphate + O2 + H2O = pyridoxal 5'-phosphate + H2O2 + NH4(+) [RHEA:15817]

Not placed at a step:
Other members. Genes: pdxH (ASB58_10825, A0ACD6B4L3)

Pathway: pyridoxal 5'-phosphate salvage (cofactor metabolism) in Pseudomonas abyssi.
